Pathway: Glycine, serine and threonine metabolism - Stylophora pistillata (Smooth Cauliflower Coral)
KEGG pathway spis00260
Organism: Stylophora pistillata (Smooth Cauliflower Coral) (Eukaryotes > Animals > other Eumetazoa > Cnidarians)
The steps and any description are KEGG's general ones. This genome's genes are matched to them by orthology.
Class: Metabolism > Amino acid metabolism

Serine is derived from 3-phospho-D-glycerate, an intermediate of glycolysis, and glycine is derived from serine. Threonine is an essential amino acid, which animals cannot synthesize. In bacteria and plants, threonine is derived from aspartate.

## Serine biosynthesis, glycerate-3P => serine (module M00020, complete in this genome)
Step 1: 3-Phospho-D-glycerate <=> 3-Phosphonooxypyruvate. 3-Phospho-D-glycerate + NAD+ <=> 3-Phosphonooxypyruvate + NADH + H+ (R01513, EC 1.1.1.95). Catalysed by D-3-phosphoglycerate dehydrogenase / 2-oxoglutarate reductase: 111333419.
Step 2: 3-Phosphonooxypyruvate <=> O-Phospho-L-serine. O-Phospho-L-serine + 2-Oxoglutarate <=> 3-Phosphonooxypyruvate + L-Glutamate (R04173, EC 2.6.1.52). Catalysed by phosphoserine aminotransferase: 111324722.
Step 3: O-Phospho-L-serine => L-Serine. O-Phospho-L-serine + H2O <=> L-Serine + Orthophosphate (R00582, EC 3.1.3.3). Catalysed by phosphoserine phosphatase: 111321812.

## Betaine biosynthesis, choline => betaine (module M00555, complete in this genome)
Step 1: Choline => Betaine aldehyde. Choline + Acceptor <=> Betaine aldehyde + Reduced acceptor (R01025, EC 1.1.99.1). Catalysed by choline dehydrogenase: 111322997, 111322998, 111322999.
Step 2: Betaine aldehyde => Betaine. Betaine aldehyde + NAD+ + H2O <=> Betaine + NADH + 2 H+ (R02565, EC 1.2.1.8). Catalysed by aldehyde dehydrogenase family 7 member A1: 111337300. Alternatively: Betaine aldehyde + NADP+ + H2O <=> Betaine + NADPH + 2 H+ (R02566, EC 1.2.1.8). Catalysed by aldehyde dehydrogenase family 7 member A1: 111337300.

## Glycine cleavage system (module M00621, complete in this genome)
Step 1: Glycine + Lipoylprotein <=> [Protein]-S8-aminomethyldihydrolipoyllysine + CO2 (R03425, EC 1.4.4.2). Catalysed by glycine cleavage system P protein (glycine dehydrogenase): 111345123.
Step 2: [Protein]-S8-aminomethyldihydrolipoyllysine + Tetrahydrofolate <=> Dihydrolipoylprotein + 5,10-Methylenetetrahydrofolate + Ammonia (R04125, EC 2.1.2.10). Catalysed by glycine cleavage system T protein (aminomethyltransferase): 111341159.
Step 3: Dihydrolipoylprotein => Lipoylprotein. Dihydrolipoylprotein + NAD+ <=> Lipoylprotein + NADH + H+ (R03815, EC 1.8.1.4). Catalysed by dihydrolipoyl dehydrogenase: 111338310.
Step 4: From the substrate of step 2: Glycine + Tetrahydrofolate => Ammonia + 5,10-Methylenetetrahydrofolate. Glycine + Tetrahydrofolate + NAD+ <=> 5,10-Methylenetetrahydrofolate + Ammonia + CO2 + NADH + H+ (R01221, EC 1.4.1.27). Catalysed by glycine cleavage system P protein (glycine dehydrogenase): 111345123; dihydrolipoyl dehydrogenase: 111338310; glycine cleavage system T protein (aminomethyltransferase): 111341159; glycine cleavage system H protein: 111342103.

## Betaine metabolism, animals, betaine => glycine (module M00974, complete in this genome)
Step 1: Betaine => N,N-Dimethylglycine. Betaine + L-Homocysteine <=> N,N-Dimethylglycine + L-Methionine (R02821, EC 2.1.1.5). Catalysed by betaine-homocysteine S-methyltransferase: 111324403, 111338100, 111344161, 111336507.
Step 2: N,N-Dimethylglycine => Sarcosine. N,N-Dimethylglycine + Tetrahydrofolate + Electron-transferring flavoprotein <=> Sarcosine + 5,10-Methylenetetrahydrofolate + Reduced electron-transferring flavoprotein (R01565, EC 1.5.8.4). Catalysed by dimethylglycine dehydrogenase: 111327844, 111324311.
Step 3: Sarcosine => Glycine. Sarcosine + Tetrahydrofolate + Electron-transferring flavoprotein <=> Glycine + 5,10-Methylenetetrahydrofolate + Reduced electron-transferring flavoprotein (R00611, EC 1.5.8.3). Catalysed by sarcosine dehydrogenase: 111329248.

## Cysteine biosynthesis, homocysteine + serine => cysteine (module M00338, complete in this genome)
Step 1: L-Serine + L-Homocysteine => L-Cystathionine. L-Serine + L-Homocysteine <=> L-Cystathionine + H2O (R01290, EC 4.2.1.22). Catalysed by cystathionine beta-synthase: 111330858, 111330859.
Step 2: L-Cystathionine <=> L-Cysteine. L-Cystathionine + H2O <=> L-Cysteine + Ammonia + 2-Oxobutanoate (R01001, EC 4.4.1.1). Catalysed by cystathionine gamma-lyase: 111331522.

## Creatine pathway (module M00047, complete in this genome)
Step 1: L-Arginine => Guanidinoacetate. L-Arginine + Glycine <=> L-Ornithine + Guanidinoacetate (R00565, EC 2.1.4.1). Catalysed by glycine amidinotransferase: 111335280.
Step 2: Guanidinoacetate => Creatine. S-Adenosyl-L-methionine + Guanidinoacetate <=> S-Adenosyl-L-homocysteine + Creatine (R01883, EC 2.1.1.2). Catalysed by guanidinoacetate N-methyltransferase: 111335936.
Step 3: Creatine => Phosphocreatine. ATP + Creatine <=> ADP + Phosphocreatine (R01881, EC 2.7.3.2). Catalysed by creatine kinase: 111323051, 111323053, 111328510, 111333490, 111333527, 111338085.
Step 4: Phosphocreatine => Creatinine. Phosphocreatine <=> Creatinine + Orthophosphate (R07420). Non-enzymatic.

## Betaine degradation, bacteria, betaine => pyruvate (module M00975, partly present)
Step 1: Betaine => N,N-Dimethylglycine. Reaction R13016. No gene is listed for this step.
Step 2: N,N-Dimethylglycine => Sarcosine. Reaction R01565 (111327844, 111324311), as in step 2 of module M00974.
Step 3: Sarcosine => Glycine. Sarcosine + H2O + Oxygen <=> Glycine + Formaldehyde + Hydrogen peroxide (R00610, EC 1.5.3.1). Catalysed by sarcosine oxidase / L-pipecolate oxidase: 111344693, 111333016.
Step 4: Glycine <=> L-Serine. 5,10-Methylenetetrahydrofolate + Glycine + H2O <=> Tetrahydrofolate + L-Serine (R00945, EC 2.1.2.1). Catalysed by glycine hydroxymethyltransferase: 111323465, 111340152.
Step 5: L-Serine => Pyruvate. L-Serine <=> Pyruvate + Ammonia (R00220, EC 4.3.1.17, 4.3.1.19). Catalysed by threonine dehydratase: 111344235, 111320295; L-serine/L-threonine ammonia-lyase: 111322579.

## Further reactions
- L-Threonine <=> Glycine. L-Threonine <=> Glycine + Acetaldehyde (R00751, EC 4.1.2.48). Catalysed by threonine aldolase: 111333557.
- Glycine => Glyoxylate. Glycine + H2O + Oxygen <=> Glyoxylate + Ammonia + Hydrogen peroxide (R00366, EC 1.4.3.3). Catalysed by D-amino-acid oxidase: 111319960, 111337230, 111322597.
- Glycine <=> Sarcosine. S-Adenosyl-L-methionine + Glycine <=> S-Adenosyl-L-homocysteine + Sarcosine (R00367, EC 2.1.1.20). Catalysed by glycine N-methyltransferase: 111338256.
- Glycine <=> L-2-Amino-3-oxobutanoic acid. Acetyl-CoA + Glycine <=> CoA + L-2-Amino-3-oxobutanoic acid (R00371, EC 2.3.1.29). Catalysed by glycine C-acetyltransferase: 111323406.
- Aminoacetone => Methylglyoxal. Aminoacetone + H2O + Oxygen <=> Methylglyoxal + Ammonia + Hydrogen peroxide (R02529, EC 1.4.3.4). Catalysed by monoamine oxidase: 111332332, 111334443, 111319669.
- Glycine <=> Glyoxylate. Glycine + 2-Oxoglutarate <=> Glyoxylate + L-Glutamate (R00372, EC 2.6.1.44). Catalysed by alanine-glyoxylate transaminase / (R)-3-amino-2-methylpropionate-pyruvate transaminase: 111324760; alanine-glyoxylate transaminase / serine-glyoxylate transaminase / serine-pyruvate transaminase: 111325929, 111325881.
- Glycine => 5-Aminolevulinate. Succinyl-CoA + Glycine <=> 5-Aminolevulinate + CoA + CO2 (R00830, EC 2.3.1.37). Catalysed by 5-aminolevulinate synthase: 111335648.
- Glycine <=> L-Allothreonine. L-Allothreonine <=> Glycine + Acetaldehyde (R06171, EC 4.1.2.48). Catalysed by threonine aldolase: 111333557.
- L-Threonine => 2-Oxobutanoate. L-Threonine <=> 2-Oxobutanoate + Ammonia (R00996, EC 4.3.1.19). Catalysed by threonine dehydratase: 111344235, 111320295; L-serine/L-threonine ammonia-lyase: 111322579.
- L-Threonine => L-2-Amino-3-oxobutanoic acid. L-Threonine + NAD+ <=> L-2-Amino-3-oxobutanoic acid + NADH + H+ (R01465, EC 1.1.1.103). Catalysed by threonine 3-dehydrogenase: 111327711.
- L-Serine <=> Hydroxypyruvate. L-Serine + Pyruvate <=> Hydroxypyruvate + L-Alanine (R00585, EC 2.6.1.51). Catalysed by alanine-glyoxylate transaminase / serine-glyoxylate transaminase / serine-pyruvate transaminase: 111325929, 111325881.
- L-Serine <=> Glycine. L-Serine + Glyoxylate <=> Hydroxypyruvate + Glycine (R00588, EC 2.6.1.45). Catalysed by alanine-glyoxylate transaminase / serine-glyoxylate transaminase / serine-pyruvate transaminase: 111325929, 111325881.
- L-Serine <=> D-Serine (R00589, EC 5.1.1.18). Catalysed by serine racemase: 111336225.
- L-Serine => L-Cysteine. L-Serine + Hydrogen sulfide <=> L-Cysteine + H2O (R00891, EC 4.2.1.22). Catalysed by cystathionine beta-synthase: 111330858, 111330859.
- D-Glycerate <=> Hydroxypyruvate. D-Glycerate + NAD+ <=> Hydroxypyruvate + NADH + H+ (R01388, EC 1.1.1.81). Catalysed by glyoxylate/hydroxypyruvate reductase: 111329423.
- D-Glycerate <=> Hydroxypyruvate. D-Glycerate + NADP+ <=> Hydroxypyruvate + NADPH + H+ (R01392, EC 1.1.1.79, 1.1.1.81). Catalysed by glyoxylate/hydroxypyruvate reductase: 111329423.
- D-Glycerate => 2-Phospho-D-glycerate. D-Glycerate + ATP <=> 2-Phospho-D-glycerate + ADP (R08572, EC 2.7.1.165). Catalysed by glycerate 2-kinase: 111326486.
- 2-Phospho-D-glycerate <=> 3-Phospho-D-glycerate (R01518, EC 5.4.2.12). Catalysed by 2,3-bisphosphoglycerate-independent phosphoglycerate mutase: 111340131.

## Modules complete in this genome
- Serine biosynthesis, glycerate-3P => serine (M00020)
- Cysteine biosynthesis, homocysteine + serine => cysteine (M00338)
- Creatine pathway (M00047)
- Betaine biosynthesis, choline => betaine (M00555)
- Glycine cleavage system (M00621)
- Betaine metabolism, animals, betaine => glycine (M00974)
